Biosynthesis of siderophore group nonribosomal peptides in Geobacillus kaustophilus (strain HTA426)
Subsystem of Path2Models BMID000000140432, a genome-scale metabolic model of Geobacillus kaustophilus (strain HTA426). It holds 1 reaction and 2 genes.
The model assigns no subsystems; reactions are grouped by the KEGG pathway of their KEGG reaction, so a group may be only a fragment of its pathway. Arrows are two-way because the pipeline did not curate directions.

- chorismate(2-) <=> isochorismate(2-) in the intracellular. chorismate hydroxymutase (EC 5.4.4.2, 5.4.99.6), encoded by GK2876 or MetaCyc_GJO7_2971_MONOMER.

Genes: GK2876, MetaCyc_GJO7_2971_MONOMER